Organism: Zea mays M37W
Source: MaizeGDB_E2P2_M37W E2P2 pathway table (computationally predicted pathway/genome database)

Steps:
1. L-fucopyranose + ATP => β-L-fucose 1-phosphate + ADP + H+ (EC 2.7.1.52)
   enzyme: fucokinase, encoded by Zm00032ab001180
2. H+ + β-L-fucose 1-phosphate + GTP => GDP-β-L-fucose + diphosphate (EC 2.7.7.30)
   enzyme: fucose-1-phosphate guanylyltransferase, encoded by Zm00032ab001180

Genes (1): Zm00032ab001180

Pathway name: GDP-L-fucose biosynthesis II (from L-fucose)

Identifier: PWY-6
Synonyms: GDP-L-fucose biosynthesis (salvage pathway)
Pathway class: GDP-sugar Biosynthesis
Evidence in the reference record: author statement, experimental
References: PMID 5704313

Summary (from the reference record of this pathway):
General Information: L-Fucose is an important monosaccharide found in a diverse array of organisms. It is a carbohydrate component of bacterial lipopolysaccharides, mammalian and plant glycoproteins (such as the human antigenic glycoproteins or glycolipids of erythrocyte membranes) and various plant cell wall polysaccharides. It is found in xyloglucans and rhamnogalacturonans I and II. Fucosylation is performed by fucosyltransferases which require the activated form GDP-L-fucose (GDP-Fuc) as the donor substrate. The formation of UDP-Fuc occurs via two routes: a) a salvage pathway leading to the formation of UDP-Fuc from free L-fucose (this pathway), and b) a de novo synthesis route from GDP-D-mannose (GDP-L-fucose biosynthesis I (from GDP-D-mannose)). In plants, biosynthesis of GDP-L-fucose is thought to occur mainly through de novo synthesis. The primary role of the sugar salvage pathways is presumed to be in the recycling of sugars derived from the turnover of macromolecules such as polysaccharides, galactolipids and proteoglycans, which have sugar components. Although the presence of GDP-L-fucose pyrophosphorylase activity in sycamore cell cultures and corn roots has been suggested [PMID 5704313, 646802] no enzyme of this pathway have yet been described in plants.
